Organism: Roseinatronobacter ekhonensis. Proteins placed by automatic annotation (unreviewed entries).

Member: D-alanine--D-alanine ligase (EC 6.3.2.4). Genes: ddl (ROE7235_01958, A0A3B0MTQ2)
  2 D-alanine + ATP = D-alanyl-D-alanine + ADP + phosphate + H(+) [RHEA:11224]
Member: UDP-N-acetylmuramate dehydrogenase (EC 1.3.1.98). Genes: murB (ROE7235_01957, A0A3B0M963)
  UDP-N-acetyl-alpha-D-muramate + NADP(+) = UDP-N-acetyl-3-O-(1-carboxyvinyl)-alpha-D-glucosamine + NADPH + H(+) [RHEA:12248]
Member: glutamate racemase (EC 5.1.1.3). Genes: murI (ROE7235_00093, A0A3B0M3J0)
  L-glutamate = D-glutamate [RHEA:12813]
Member: UDP-N-acetylmuramoyl-L-alanine--D-glutamate ligase (EC 6.3.2.9). Genes: murD (ROE7235_00332, A0A3B0MA38)
  UDP-N-acetyl-alpha-D-muramoyl-L-alanine + D-glutamate + ATP = UDP-N-acetyl-alpha-D-muramoyl-L-alanyl-D-glutamate + ADP + phosphate + H(+) [RHEA:16429]
Member: UDP-N-acetylglucosamine 1-carboxyvinyltransferase (EC 2.5.1.7). Genes: murA (ROE7235_01135, A0A3B0MR60)
  phosphoenolpyruvate + UDP-N-acetyl-alpha-D-glucosamine = UDP-N-acetyl-3-O-(1-carboxyvinyl)-alpha-D-glucosamine + phosphate [RHEA:18681]
Member: UDP-N-acetylmuramate--L-alanine ligase (EC 6.3.2.8). Genes: murC (ROE7235_02659, A0A3B0MVZ2)
  UDP-N-acetyl-alpha-D-muramate + L-alanine + ATP = UDP-N-acetyl-alpha-D-muramoyl-L-alanine + ADP + phosphate + H(+) [RHEA:23372]
Member: UDP-N-acetylmuramoyl-L-alanyl-D-glutamate--2,6-diaminopimelate ligase (EC 6.3.2.13). Genes: murE (ROE7235_00329, A0A3B0M399)
  UDP-N-acetyl-alpha-D-muramoyl-L-alanyl-D-glutamate + meso-2,6-diaminopimelate + ATP = UDP-N-acetyl-alpha-D-muramoyl-L-alanyl-gamma-D-glutamyl-meso-2,6-diaminopimelate + ADP + phosphate + H(+) [RHEA:23676]
Member: peptidoglycan glycosyltransferase (EC 2.4.99.28). Genes: mrcA (ROE7235_00661, A0A3B0M466), mtgA (ROE7235_00765, A0A3B0M5I8), pbpG (ROE7235_00966, A0A3B0M744), mrdB (ROE7235_01213, A0A3B0MK64), pbpC (ROE7235_02499, A0A3B0MP09)
  [GlcNAc-(1->4)-Mur2Ac(oyl-L-Ala-gamma-D-Glu-L-Lys-D-Ala-D-Ala)](n)-di-trans,octa-cis-undecaprenyl diphosphate + beta-D-GlcNAc-(1->4)-Mur2Ac(oyl-L-Ala-gamma-D-Glu-L-Lys-D-Ala-D-Ala)-di-trans,octa-cis-undecaprenyl diphosphate = [GlcNAc-(1->4)-Mur2Ac(oyl-L-Ala-gamma-D-Glu-L-Lys-D-Ala-D-Ala)](n+1)-di-trans,octa-cis-undecaprenyl diphosphate + di-trans,octa-cis-undecaprenyl diphosphate + H(+) [RHEA:23708]
Member: UDP-N-acetylmuramoyl-tripeptide--D-alanyl-D-alanine ligase (EC 6.3.2.10). Genes: murF (ROE7235_00330, A0A3B0MRJ9)
  D-alanyl-D-alanine + UDP-N-acetyl-alpha-D-muramoyl-L-alanyl-gamma-D-glutamyl-meso-2,6-diaminopimelate + ATP = UDP-N-acetyl-alpha-D-muramoyl-L-alanyl-gamma-D-glutamyl-meso-2,6-diaminopimeloyl-D-alanyl-D-alanine + ADP + phosphate + H(+) [RHEA:28374]
Member: phospho-N-acetylmuramoyl-pentapeptide-transferase (EC 2.7.8.13). Genes: mraY (ROE7235_00331, A0A3B0MHJ6)
  UDP-N-acetyl-alpha-D-muramoyl-L-alanyl-gamma-D-glutamyl-meso-2,6-diaminopimeloyl-D-alanyl-D-alanine + di-trans,octa-cis-undecaprenyl phosphate = di-trans,octa-cis-undecaprenyl diphospho-N-acetyl-alpha-D-muramoyl-L-alanyl-D-glutamyl-meso-2,6-diaminopimeloyl-D-alanyl-D-alanine + UMP [RHEA:28386]
Member: undecaprenyldiphospho-muramoylpentapeptide beta-N-acetylglucosaminyltransferase (EC 2.4.1.227). Genes: murG (ROE7235_02660, A0A3B0MAD9)
  di-trans,octa-cis-undecaprenyl diphospho-N-acetyl-alpha-D-muramoyl-L-alanyl-D-glutamyl-meso-2,6-diaminopimeloyl-D-alanyl-D-alanine + UDP-N-acetyl-alpha-D-glucosamine = di-trans,octa-cis-undecaprenyl diphospho-[N-acetyl-alpha-D-glucosaminyl-(1->4)]-N-acetyl-alpha-D-muramoyl-L-alanyl-D-glutamyl-meso-2,6-diaminopimeloyl-D-alanyl-D-alanine + UDP + H(+) [RHEA:31227]
Other members. Genes: ROE7235_01490 (A0A3B0M8L2), erfK (ROE7235_01856, A0A3B0M8V8), ynhG (ROE7235_02342, A0A3B0M9H0), ybiS (ROE7235_00617, A0A3B0MAX1), ROE7235_02540 (A0A3B0MGY5), murJ (ROE7235_01860, A0A3B0MM64), ROE7235_00341 (A0A3B0MRK5), ROE7235_01826 (A0A3B0MTB4), dacA (ROE7235_01376, A0A3B0MUW8)

Pathway: peptidoglycan biosynthesis (cell wall biogenesis) in Roseinatronobacter ekhonensis.
